Transport, Outer Membrane in Spiroplasma litorale TN 1
Subsystem of EMBL GEMs Spiroplasma litorale TN 1, a genome-scale metabolic model of Spiroplasma litorale TN 1. It holds 5 reactions.
The model file names no subsystems; reactions are grouped by the subsystem or pathway that their identifiers have in BiGG, VMH, KEGG or MetaCyc, so a group may be only a fragment of its pathway.

1. 4-hydroxybenzaldehyde transport via diffusion (extracellular to periplasm) (4HBALDtex)
   4-Hydroxybenzaldehyde [extracellular space] ⇌ 4-Hydroxybenzaldehyde [periplasm]

2. 4-Hydroxybenzoate transport (extracellular) (4HBZtex)
   4-Hydroxybenzoate [extracellular space] ⇌ 4-Hydroxybenzoate [periplasm]

3. Butanol transport via diffusion (extracellular to periplasm) (BTOHtex)
   Butanol [extracellular space] ⇌ Butanol [periplasm]

4. Benzaldehyde transport via diffusion (Extra-organism to periplasm) (BZALtex)
   Benzaldehyde [periplasm] ⇌ Benzaldehyde [extracellular space]

5. CHOLS LPAREN ex RPAREN (CHOLS_ex)
   Choline sulfate [extracellular space] ⇌ Choline sulfate [periplasm]